Pentose phosphate pathway in Desulfurispira natronophila

Class: Carbohydrate degradation. Proteins placed by automatic annotation (unreviewed entries).

Sub-pathway: D-glyceraldehyde 3-phosphate and beta-D-fructose 6-phosphate from D-ribose 5-phosphate and D-xylulose 5-phosphate (non-oxidative stage)
Step 2 of 3: transaldolase (EC 2.2.1.2). Genes: tal (HNR37_000522, A0A7W7Y343)
  D-sedoheptulose 7-phosphate + D-glyceraldehyde 3-phosphate = D-erythrose 4-phosphate + beta-D-fructose 6-phosphate [RHEA:17053]

Sub-pathway: D-ribulose 5-phosphate from D-glucose 6-phosphate (oxidative stage)
Step 2 of 3: 6-phosphogluconolactonase (EC 3.1.1.31). Genes: pgl (HNR37_002245, A0A7W7Y6E6)
  6-phospho-D-glucono-1,5-lactone + H2O = 6-phospho-D-gluconate + H(+) [RHEA:12556]
